Tetrahydrofolate interconversion in Pseudoduganella violacea

Class: One-carbon metabolism. Proteins placed by automatic annotation (unreviewed entries).

Member: glycine hydroxymethyltransferase (EC 2.1.2.1). Genes: glyA (FHS03_005412, A0A7W5FWR7)
  (6R)-5,10-methylene-5,6,7,8-tetrahydrofolate + glycine + H2O = (6S)-5,6,7,8-tetrahydrofolate + L-serine [RHEA:15481]
Member: methylenetetrahydrofolate reductase (NADH) (EC 1.5.1.54); methylenetetrahydrofolate reductase [NAD(P)H] (EC 1.5.1.20). Genes: FHS03_004995 (A0A7W5BEZ4)
  (6S)-5-methyl-5,6,7,8-tetrahydrofolate + NAD(+) = (6R)-5,10-methylene-5,6,7,8-tetrahydrofolate + NADH + H(+) [RHEA:19821]
Member: methylenetetrahydrofolate dehydrogenase (NADP(+)) (EC 1.5.1.5); methenyltetrahydrofolate cyclohydrolase (EC 3.5.4.9). Genes: folD (FHS03_000913, A0A7W5B7B4)
  (6R)-5,10-methylene-5,6,7,8-tetrahydrofolate + NADP(+) = (6R)-5,10-methenyltetrahydrofolate + NADPH [RHEA:22812]
  (6R)-5,10-methenyltetrahydrofolate + H2O = (6R)-10-formyltetrahydrofolate + H(+) [RHEA:23700]
